Organism: Henriciella barbarensis. Proteins placed by automatic annotation (unreviewed entries).

Sub-pathway: pyridoxine 5'-phosphate from D-erythrose 4-phosphate
Step 4 of 5: 4-hydroxythreonine-4-phosphate dehydrogenase (EC 1.1.1.262). Genes: pdxA (D1224_11885, A0A399QY54)
  4-(phosphooxy)-L-threonine + NAD(+) = 3-amino-2-oxopropyl phosphate + CO2 + NADH [RHEA:32275]
Step 5 of 5: pyridoxine 5'-phosphate synthase (EC 2.6.99.2). Genes: pdxJ (D1224_14950, A0A399QN93)
  3-amino-2-oxopropyl phosphate + 1-deoxy-D-xylulose 5-phosphate = pyridoxine 5'-phosphate + phosphate + 2 H2O + H(+) [RHEA:15265]

Pathway: pyridoxine 5'-phosphate biosynthesis (cofactor biosynthesis) in Henriciella barbarensis.
